Organism: Pitta sordida. Proteins placed by automatic annotation (unreviewed entries).

Sub-pathway: XMP from IMP
Step 1 of 1: IMP dehydrogenase (EC 1.1.1.205). Genes: Impdh2 (PITSOR_R06202, A0A851FDL6)
  IMP + NAD(+) + H2O = XMP + NADH + H(+) [RHEA:11708]

Pathway: XMP biosynthesis via de novo pathway (purine metabolism) in Pitta sordida.
